Non-phosphorylated Entner-Doudoroff pathway in Chordicoccus furentiruminis MP1D12

Genome GCF_019355395.1 (Clostridia); 7 of 11 orthologous groups present.

- Gdh, Glucose 1-dehydrogenase (COG1063; EC 1.1.1.47): G4C92_RS05650 (WP_274941609.1, 350 aa), G4C92_RS05670 (WP_274941613.1, 327 aa), G4C92_RS08610 (WP_274939459.1, 340 aa), G4C92_RS12095 (WP_274940088.1, 366 aa)
  (1) D-glucose + NADP(+) = D-glucono-1,5-lactone + NADPH + H(+). (2) D-glucose + NAD(+) = D-glucono-1,5-lactone + NADH + H(+)
- GntF, Gluconate kinase (COG1070; EC 2.7.1.12): G4C92_RS00380 (WP_274940659.1, 490 aa), G4C92_RS05200 (WP_274941525.1, 531 aa), G4C92_RS05580 (WP_274941596.1, 492 aa), G4C92_RS06110 (WP_274941693.1, 542 aa), G4C92_RS08650 (WP_274939466.1, 510 aa), G4C92_RS13000 (WP_274940257.1, 495 aa)
  D-gluconate + ATP = 6-phospho-D-gluconate + ADP + H(+)
- Gad, Gluconate dehydratase (COG4948; EC 4.2.1.39): G4C92_RS02910 (WP_274941105.1, 368 aa)
  D-gluconate = 2-dehydro-3-deoxy-D-gluconate + H2O
- CutA, Glyceraldehyde dehydrogenase large chain (COG1529; EC 1.2.99.8): G4C92_RS00035 (WP_274940594.1, 764 aa), G4C92_RS03350 (WP_274941188.1, 959 aa), G4C92_RS08965 (WP_274939524.1, 770 aa), G4C92_RS12605 (WP_274940183.1, 983 aa), G4C92_RS13300 (WP_274940312.1, 706 aa), G4C92_RS13320 (WP_274940316.1, 995 aa)
  D-glyceraldehyde + A + H2O = (R)-glycerate + AH2 + H(+)
- CutB, Glyceraldehyde dehydrogenase medium chain (COG1319; EC 1.2.99.8): G4C92_RS00040 (WP_274940595.1, 295 aa), G4C92_RS03345 (WP_274941187.1, 271 aa), G4C92_RS08975 (WP_274939526.1, 303 aa)
  D-glyceraldehyde + A + H2O = (R)-glycerate + AH2 + H(+)
- CutC, Glyceraldehyde dehydrogenase small chain (COG2080; EC 1.2.99.8): G4C92_RS00045 (WP_274940596.1, 188 aa), G4C92_RS03350 (WP_274941188.1, 959 aa), G4C92_RS08970 (WP_274939525.1, 155 aa), G4C92_RS12605 (WP_274940183.1, 983 aa), G4C92_RS13305 (WP_274940313.1, 183 aa), G4C92_RS13320 (WP_274940316.1, 995 aa)
  D-glyceraldehyde + A + H2O = (R)-glycerate + AH2 + H(+)
- GarK, Glycerate 2-kinase (COG1929; EC 2.7.1.165): G4C92_RS08730 (WP_274939481.1, 380 aa)
  (R)-glycerate + ATP = (2R)-2-phosphoglycerate + ADP + H(+)
Not found in this genome: Gld (COG2303), Gnl (COG3386), GntK (COG3265), GckA (COG2379)
